MapMan bin: Photosynthesis > photophosphorylation > chlororespiration > NADH dehydrogenase-like (NDH) complex > assembly and maintenance > assembly factor (CRR3)
Species: Lupinus albus
Database: MapMan bin assignment (PLAZA 5.0)
Identifier: 1.1.8.1.6.4
Parent bin: Photosynthesis > photophosphorylation > chlororespiration > NADH dehydrogenase-like (NDH) complex > assembly and maintenance

Genes assigned to this bin (1):
- Lalb_Chr10g0095991
